Pathway: Glycerophospholipid metabolism - Thermotomaculum hydrothermale
KEGG pathway thyd00564
Organism: Thermotomaculum hydrothermale (Prokaryotes > Bacteria > Acidobacteriota > Thermotomaculum)
Genes are placed on KEGG's reference pathway by orthology. The organism may not use every step.
Class: Metabolism > Lipid metabolism

Phosphatidylethanolamine (PE) biosynthesis, PA => PS => PE (module M00093, complete in this genome)
1) Phosphatidate => CDP-diacylglycerol. CTP + Phosphatidate <=> Diphosphate + CDP-diacylglycerol (R01799, EC 2.7.7.41). Catalysed by phosphatidate cytidylyltransferase: cdsA (TTHT_1169).
2) CDP-diacylglycerol => Phosphatidylserine. CDP-diacylglycerol + L-Serine <=> CMP + Phosphatidylserine (R01800, EC 2.7.8.8). Catalysed by CDP-diacylglycerol---serine O-phosphatidyltransferase: pssA (TTHT_0642).
3) Phosphatidylserine => Phosphatidylethanolamine. Phosphatidylserine <=> Phosphatidylethanolamine + CO2 (R02055, EC 4.1.1.65). Catalysed by phosphatidylserine decarboxylase: psd (TTHT_0493).

Further reactions
1,2-Diacyl-sn-glycerol => Phosphatidate. ATP + 1,2-Diacyl-sn-glycerol <=> ADP + Phosphatidate (R02240, EC 2.7.1.107). Catalysed by diacylglycerol kinase (ATP): dgkA (TTHT_1376); diacylglycerol kinase (ATP): TTHT_0049, TTHT_1801.
sn-Glycero-3-phosphocholine => sn-Glycerol 3-phosphate + Choline. sn-Glycero-3-phosphocholine + H2O <=> Choline + sn-Glycerol 3-phosphate (R01030, EC 3.1.4.46). Catalysed by glycerophosphoryl diester phosphodiesterase: glpQ (TTHT_1140).
sn-Glycerol 3-phosphate <=> Glycerone phosphate. sn-Glycerol 3-phosphate + NAD+ <=> Glycerone phosphate + NADH + H+ (R00842, EC 1.1.1.94). Catalysed by glycerol-3-phosphate dehydrogenase (NAD(P)+): gpsA (TTHT_0391).
1-Acyl-sn-glycerol 3-phosphate => Phosphatidate. Phosphatidate + CoA <=> 1-Acyl-sn-glycerol 3-phosphate + Acyl-CoA (R02241, EC 2.3.1.51). Catalysed by 1-acyl-sn-glycerol-3-phosphate acyltransferase: TTHT_1802.
sn-Glycerol 3-phosphate <=> Glycerone phosphate. sn-Glycerol 3-phosphate + NADP+ <=> Glycerone phosphate + NADPH + H+ (R00844, EC 1.1.1.94). Catalysed by glycerol-3-phosphate dehydrogenase (NAD(P)+): gpsA.
sn-Glycerol 3-phosphate => 1-Acyl-sn-glycerol 3-phosphate. sn-Glycerol 3-phosphate + Acyl-CoA <=> 1-Acyl-sn-glycerol 3-phosphate + CoA (R00851, EC 2.3.1.15). Catalysed by glycerol-3-phosphate O-acyltransferase: plsB (TTHT_1811).
sn-Glycerol 3-phosphate => 1-Acyl-sn-glycerol 3-phosphate. Acyl phosphate + sn-Glycerol 3-phosphate <=> 1-Acyl-sn-glycerol 3-phosphate + Orthophosphate (R12241, EC 2.3.1.275). Catalysed by acyl phosphate:glycerol-3-phosphate acyltransferase: plsY (TTHT_1012).
sn-Glycero-3-phosphoethanolamine => Ethanolamine + sn-Glycerol 3-phosphate. sn-Glycero-3-phosphoethanolamine + H2O <=> Ethanolamine + sn-Glycerol 3-phosphate (R01470, EC 3.1.4.46). Catalysed by glycerophosphoryl diester phosphodiesterase: glpQ.
CDP-diacylglycerol => Phosphatidylglycerophosphate. CDP-diacylglycerol + sn-Glycerol 3-phosphate <=> CMP + Phosphatidylglycerophosphate (R01801, EC 2.7.8.5). Catalysed by CDP-diacylglycerol---glycerol-3-phosphate 3-phosphatidyltransferase: pgsA (TTHT_0342).
Phosphatidylglycerophosphate => Phosphatidylglycerol. Phosphatidylglycerophosphate + H2O <=> Phosphatidylglycerol + Orthophosphate (R02029, EC 3.1.3.27). Catalysed by phosphatidylglycerophosphatase A: pgpA (TTHT_0242).
CDP-diacylglycerol + Phosphatidylglycerol => Cardiolipin. Phosphatidylglycerol + CDP-diacylglycerol <=> Cardiolipin + CMP (R02030, EC 2.7.8.41). Catalysed by cardiolipin synthase (CMP-forming): TTHT_0003.

Modules complete in this genome
Phosphatidylethanolamine (PE) biosynthesis, PA => PS => PE (M00093)
